Photosynthesis > photophosphorylation > Cytb6/f to PS-I electron carriers > cytochrome hemoprotein (Cytc6a)
Arabidopsis thaliana, MapMan bin assignment (MapMan store resource 532)

Identifier: 1.1.3.2
Parent bin: Photosynthesis > photophosphorylation > Cytb6/f to PS-I electron carriers

Genes assigned to this bin (1):
- CYTC6A (Cytochrome c)
